Peptidyl-diphthamide biosynthesis in Archaeoglobus profundus DSM 5631

Class: Protein modification. Proteins placed by automatic annotation (unreviewed entries).

Member: diphthine synthase (EC 2.1.1.98). Genes: dphB (Arcpr_0161, D2RG07)
  2-[(3S)-amino-3-carboxypropyl]-L-histidyl-[translation elongation factor 2] + 3 S-adenosyl-L-methionine = diphthine-[translation elongation factor 2] + 3 S-adenosyl-L-homocysteine + 3 H(+) [RHEA:36415]
Member: 2-(3-amino-3-carboxypropyl)histidine synthase (EC 2.5.1.108). Genes: Arcpr_1300 (D2RE07)
  L-histidyl-[translation elongation factor 2] + S-adenosyl-L-methionine = 2-[(3S)-amino-3-carboxypropyl]-L-histidyl-[translation elongation factor 2] + S-methyl-5'-thioadenosine + H(+) [RHEA:36783]
